Organism: Candidatus Accumulibacter similis, genome GCA_013347225.1 (Betaproteobacteria); 12 of 14 orthologous groups of one pathway present.

- GlnS, Glutamyl-tRNA synthetase (COG0008; EC 6.1.1.17): HT579_00990 (QKS27664.1, 315 aa), HT579_18735 (QKS30776.1, 614 aa), HT579_18785 (QKS30784.1, 472 aa)
  tRNA(Glu) + L-glutamate + ATP = L-glutamyl-tRNA(Glu) + AMP + diphosphate
- HemA, Glutamyl-tRNA reductase (COG0373; EC 1.2.1.70): HT579_03430 (QKS28082.1, 420 aa)
  (S)-4-amino-5-oxopentanoate + tRNA(Glu) + NADP(+) = L-glutamyl-tRNA(Glu) + NADPH + H(+)
- HemL, Glutamate-1-semialdehyde aminotransferase (COG0001; EC 5.4.3.8): HT579_17520 (QKS30555.1, 426 aa)
  (S)-4-amino-5-oxopentanoate = 5-aminolevulinate
- HemB, Delta-aminolevulinic acid dehydratase (porphobilinogen synthase) (COG0113; EC 4.2.1.24): HT579_00965 (QKS27659.1, 338 aa)
  2 5-aminolevulinate = porphobilinogen + 2 H2O + H(+)
- HemC, Porphobilinogen deaminase (COG0181; EC 2.5.1.61): HT579_03485 (QKS28092.1, 313 aa)
  4 porphobilinogen + H2O = hydroxymethylbilane + 4 NH4(+)
- HemD, Uroporphyrinogen-III synthase (COG1587; EC 4.2.1.75): HT579_03490 (QKS28093.1, 258 aa)
  hydroxymethylbilane = uroporphyrinogen III + H2O
- HemE, Uroporphyrinogen-III decarboxylase (COG0407; EC 4.1.1.37): HT579_02005 (QKS27834.1, 364 aa)
  uroporphyrinogen III + 4 H(+) = coproporphyrinogen III + 4 CO2
- HemF, Coproporphyrinogen III oxidase, oxygen-dependent (COG0408; EC 1.3.3.3): HT579_03495 (QKS28094.1, 305 aa)
  coproporphyrinogen III + O2 + 2 H(+) = protoporphyrinogen IX + 2 CO2 + 2 H2O
- HemN, Coproporphyrinogen III oxidase, SAM-dependent (COG0635; EC 1.3.98.3): HT579_09110 (QKS29051.1, 412 aa), HT579_17170 (QKS30490.1, 465 aa)
  coproporphyrinogen III + 2 S-adenosyl-L-methionine = protoporphyrinogen IX + 2 5'-deoxyadenosine + 2 L-methionine + 2 CO2
- HemY, Protoporphyrinogen IX oxidase (COG1232; EC 1.3.3.4): HT579_19390 (QKS30891.1, 521 aa)
  protoporphyrinogen IX + 3 O2 = protoporphyrin IX + 3 H2O2
- HemJ, Protoporphyrinogen oxidase HemJ (COG1981; EC 1.3.99.-): HT579_17630 (QKS30576.1, 138 aa)
- HemH, Protoheme ferro-lyase (ferrochelatase) (COG0276; EC 4.99.1.1): HT579_04540 (QKS28264.1, 367 aa)
Not found in this genome: FldA (COG0716), CysG2 (COG1648)

Pathway or system: Heme biosynthesis.
